One subsystem of EMBL GEMs Roseovarius indicus B108, a genome-scale metabolic model of Roseovarius indicus B108: 23 reactions and 28 genes.
The model file names no subsystems; reactions are grouped by the subsystem or pathway that their identifiers have in BiGG, VMH, KEGG or MetaCyc, so a group may be only a fragment of its pathway.

- ATP [cytosol] + H2O [cytosol] + Calcium [extracellular space] => ADP [cytosol] + Calcium [cytosol] + H+ [cytosol] + Phosphate [cytosol]. Calcium transport via ABC system (EC 3.6.3.8), encoded by RIdsm_RS07655.
- 2 H+ [cytosol] + 0.5 O2 [cytosol] + Ubiquinol-8 [cytosol] => H2O [cytosol] + Ubiquinone-8 [cytosol] + 2 H+ [periplasm]. Cytochrome oxidase bd (ubiquinol-8: 2 protons) (periplasm), encoded by RIdsm_RS07190 and RIdsm_RS07195.
- Formate [cytosol] + 3 H+ [cytosol] + Ubiquinone-8 [cytosol] => CO2 [cytosol] + Ubiquinol-8 [cytosol] + 2 H+ [extracellular space]. Formate dehydrogenase (quinone-8: 2 protons) (EC 1.2.2.1), encoded by RIdsm_RS03690.
- Glycerol 3-phosphate + Ubiquinone-8 => Dihydroxyacetone phosphate + Ubiquinol-8 in the cytosol. Glycerol-3-phosphate dehydrogenase (ubiquinone-8), encoded by glpD.
- Ubiquinone-8 [cytosol] + D-Glucose [periplasm] + H2O [periplasm] => Ubiquinol-8 [cytosol] + D-Gluconate [periplasm] + H+ [periplasm]. Glucose dehydrogenase (ubiquinone-8 as acceptor) (periplasm), encoded by RIdsm_RS14135.
- L-Lactate + Ubiquinone-8 => Pyruvate + Ubiquinol-8 in the cytosol. L-Lactate dehydrogenase (ubiquinone) (EC 1.1.2.3), encoded by RIdsm_RS20310 or WP_057820616.1.
- H+ + NADPH + Ubiquinone-8 => NADP+ + Ubiquinol-8 in the cytosol. NADPH Quinone Reductase (Ubiquinone-8), encoded by RIdsm_RS09530 or RIdsm_RS04955 or RIdsm_RS05555.
- NAD+ + NADPH => NADH + NADP+ in the cytosol. NAD transhydrogenase (EC 1.6.1.3), encoded by sthA or (RIdsm_RS10525 and RIdsm_RS10520).
- H+ + NADPH + Ubiquinone => NADP+ + Ubiquinol in the cytosol. QRr, encoded by RIdsm_RS24470.
- NADH [cytosol] + NADP+ [cytosol] + 2 H+ [extracellular space] => 2 H+ [cytosol] + NAD+ [cytosol] + NADPH [cytosol]. NAD(P) transhydrogenase (EC 1.6.1.1), encoded by RIdsm_RS10525 and RIdsm_RS10520.
- NADH [cytosol] + NADP+ [cytosol] + 2 H+ [periplasm] => 2 H+ [cytosol] + NAD+ [cytosol] + NADPH [cytosol]. NAD(P) transhydrogenase (periplasm) (EC 1.6.1.1), encoded by RIdsm_RS10525 and RIdsm_RS10520.
- H+ + NADPH + Oxidized thioredoxin => NADP+ + Reduced thioredoxin in the cytosol. Thioredoxin reductase (NADPH) (EC 1.8.1.9), encoded by RIdsm_RS02280 or trxB or RIdsm_RS16315 or WP_057820487.1 or WP_057821787.1 or (trxA and trxB) or (trxB and RIdsm_RS16315).
- L-Carnitine + Crotonobetainyl-CoA <=> L-Carnitinyl-CoA + Crotonobetaine in the cytosol. Crotonobetainyl-CoA: carnitine CoA transferase (EC 2.8.3.21), encoded by RIdsm_RS07350.
- L-Carnitinyl-CoA <=> Crotonobetainyl-CoA + H2O in the cytosol. Carnityl-CoA dehydratse (EC 4.2.1.149), encoded by RIdsm_RS20165.
- 2 H+ [cytosol] + 2 Ferricytochrome c [cytosol] + Ubiquinol [cytosol] => 2 H+ [extracellular space] + 2 Ferrocytochrome c C42H53FeN8O6S2 [cytosol] + Ubiquinone [cytosol]. CYO1a, no gene assigned.
- 0.5 O2 + 2 Ferrocytochrome c C42H53FeN8O6S2 => H2O + 2 Ferricytochrome c in the cytosol. CYO1b, encoded by RIdsm_RS08600 and RIdsm_RS19710 and RIdsm_RS19715 and coxB.
- 2-Demethylmenaquinol 8 [cytosol] + Dimethyl sulfoxide [periplasm] => 2-Demethylmenaquinone 8 [cytosol] + Dimethyl sulfide [periplasm] + H2O [periplasm]. Dimethyl sulfoxide reductase (Demethylmenaquinol 8) (periplasm), no gene assigned.
- 2-Demethylmenaquinone 8 + H+ + NADPH => 2-Demethylmenaquinol 8 + NADP+ in the cytosol. NADPH Quinone Reductase (2-Demethylmenaquinone-8), encoded by RIdsm_RS05555.
- 2-Demethylmenaquinol 8 [cytosol] + H+ [periplasm] + Trimethylamine N-oxide [periplasm] => 2-Demethylmenaquinone 8 [cytosol] + H2O [periplasm] + Trimethylamine [periplasm]. Trimethylamine N-oxide reductase (demethylmenaquinol 8) (periplasm), no gene assigned.
- L-Lactate + Menaquinone 8 => Menaquinol 8 + Pyruvate in the cytosol. L-Lactate dehydrogenase (menaquinone) (EC 1.1.2.3), encoded by RIdsm_RS20310 or WP_057820616.1.
- Menaquinol 8 [cytosol] + Tetrathionate [periplasm] => Menaquinone 8 [cytosol] + 2 H+ [periplasm] + 2 Thiosulfate [periplasm]. Tetrathionate Dehydrogenase menaquinone 8  periplasm, no gene assigned.
- H+ + Menaquinone 8 + NADH => Menaquinol 8 + NAD+ in the cytosol. NADH dehydrogenase (menaquinone-8 & 0 protons), encoded by RIdsm_RS27200.
- H+ + Menaquinone 8 + NADPH => Menaquinol 8 + NADP+ in the cytosol. NADPH Quinone Reductase (Menaquinone-8), encoded by RIdsm_RS27200 or RIdsm_RS05555.

Subsystem: Oxidative Phosphorylation